Path2Models BMID000000141488: Pantothenate and CoA biosynthesis
Organism: Brucella ovis (strain ATCC 25840 / 63/290 / NCTC 10512)
24 reactions and 31 genes.
The model assigns no subsystems; reactions are grouped by the KEGG pathway of their KEGG reaction, so a group may be only a fragment of its pathway. Arrows are two-way because the pipeline did not curate directions.

- H(+) + 2 pyruvate ⇌ CO(2) + 2-acetyllactate in the intracellular. pyruvate:pyruvate acetaldehydetransferase (decarboxylating) (EC 2.2.1.6, 4.1.3.18), encoded by ilvN [BOV_1345] or BOV_RS06655 [BOV_1346] or MetaCyc_GH2V_1345_MONOMER or MetaCyc_GH2V_1344_MONOMER.
- H(+) + 2-acetyllactate + NADPH ⇌ NADP(+) + 2,3-dihydroxy-3-methylbutanoate in the intracellular. 2,3-Dihydroxy-3-methylbutanoate:NADP+ oxidoreductase (isomerizing) (EC 1.1.1.86), encoded by ilvC [BOV_1337] or MetaCyc_GH2V_1336_MONOMER.
- 2,3-dihydroxy-3-methylbutanoate ⇌ H2O + 3-methyl-2-oxobutanoate in the intracellular. 2,3-Dihydroxy-3-methylbutanoate hydro-lyase (EC 4.2.1.9), encoded by ilvD [BOV_0097] or BOV_RS14815 [BOV_A0882] or MetaCyc_GH2V_96_MONOMER or MetaCyc_GH2V_2976_MONOMER.
- 3-methyl-2-oxobutanoate + L-glutamate ⇌ L-valine zwitterion + 2-oxoglutarate in the intracellular. L-Valine:2-oxoglutarate aminotransferase (EC 2.6.1.42, 2.6.1.6), encoded by BOV_RS13520 [BOV_A0626] or MetaCyc_GH2V_2720_MONOMER.
- (6R)-5,10-methylenetetrahydrofolate + H2O + 3-methyl-2-oxobutanoate ⇌ (6S)-5,6,7,8-tetrahydrofolate + 2-dehydropantoate in the intracellular. 5,10-Methylenetetrahydrofolate:3-methyl-2-oxobutanoate hydroxymethyltransferase (EC 2.1.2.11), encoded by panB [BOV_0347] or MetaCyc_GH2V_345_MONOMER.
- H(+) + NADPH + 2-dehydropantoate ⇌ NADP(+) + (R)-pantoate in the intracellular. (R)-Pantoate:NADP+ 2-oxidoreductase (EC 1.1.1.169), no gene assigned.
- H(+) + uracil + NADPH ⇌ NADP(+) + 5,6-dihydrouracil in the intracellular. 5,6-Dihydrouracil:NADP+ oxidoreductase (EC 1.3.1.1, 1.3.1.2), encoded by MetaCyc_GH2V_294_MONOMER.
- H2O + 5,6-dihydrouracil ⇌ H(+) + N-carbamoyl-beta-alaninate in the intracellular. 5,6-Dihydrouracil amidohydrolase (EC 3.5.2.2), encoded by hydA [BOV_0292] or MetaCyc_GH2V_2731_MONOMER or MetaCyc_GH2V_290_MONOMER.
- 2 H(+) + H2O + N-carbamoyl-beta-alaninate ⇌ CO(2) + beta-alanine zwitterion + NH4(+) in the intracellular. N-Carbamoyl-beta-alanine amidohydrolase (EC 3.5.1.6), no gene assigned.
- H(+) + diphosphate(3-) + AMP + (R)-pantothenate ⇌ beta-alanine zwitterion + ATP + (R)-pantoate in the intracellular. (R)-Pantoate:beta-alanine ligase (AMP-forming) (EC 6.3.2.1), encoded by panC [BOV_0346] or MetaCyc_GH2V_344_MONOMER.
- H(+) + L-aspartate(1-) ⇌ CO(2) + beta-alanine zwitterion in the intracellular. L-aspartate 1-carboxy-lyase (beta-alanine-forming) (EC 4.1.1.11, 4.1.1.15), encoded by gad [BOV_A0309].
- H2O + (R)-pantothenate ⇌ beta-alanine zwitterion + (R)-pantoate in the intracellular. Pantothenate amidohydrolase (EC 3.5.1.22), encoded by panC [BOV_0346].
- H(+) + N-[(R)-4-phosphonatopantothenoyl]-L-cysteinate ⇌ CO(2) + D-pantetheine 4'-phosphate in the intracellular. N-[(R)-4'-Phosphopantothenoyl]-L-cysteine carboxy-lyase (EC 4.1.1.36), encoded by coaBC [BOV_A1001] or MetaCyc_GH2V_3096_MONOMER.
- H(+) + D-pantetheine 4'-phosphate + ADP ⇌ pantetheine + ATP in the intracellular. ATP:pantothenate 4'-phosphotransferase (EC 2.7.1.33, 2.7.1.34), encoded by coaA [BOV_2007].
- H(+) + ATP + D-pantetheine 4'-phosphate ⇌ diphosphate(3-) + 3'-dephospho-CoA(2-) in the intracellular. ATP:pantetheine-4'-phosphate adenylyltransferase (EC 2.7.7.3), encoded by coaD [BOV_1056] or MetaCyc_GH2V_1055_MONOMER.
- H(+) + CoA + ADP ⇌ ATP + 3'-dephospho-CoA(2-) in the intracellular. ATP:dephospho-CoA 3'-phosphotransferase (EC 2.7.1.24), encoded by coaE [BOV_1990] or MetaCyc_GH2V_1987_MONOMER.
- H2O + 3'-dephospho-CoA(2-) ⇌ 2 H(+) + AMP + D-pantetheine 4'-phosphate in the intracellular. Dephospho-CoA nucleotidohydrolase (EC 3.6.1.9), encoded by coaD [BOV_1056].
- H2O + holo-[acyl-carrier protein] ⇌ apo-[acyl-carrier protein] + D-pantetheine 4'-phosphate in the intracellular. [Acyl-carrier-protein] 4'-pantetheine-phosphohydrolase (EC 3.1.4.14), no gene assigned.
- CoA + apo-[acyl-carrier protein] ⇌ adenosine 3',5'-bisphosphate + holo-[acyl-carrier protein] in the intracellular. CoA:apo-[acyl-carrier-protein] pantetheinephosphotransferase (EC 2.7.8.-, 2.7.8.7), encoded by acpS [BOV_0652] or MetaCyc_GH2V_650_MONOMER.
- H(+) + diphosphate(3-) + AMP + N-[(R)-4-phosphonatopantothenoyl]-L-cysteinate ⇌ ATP + (R)-4'-phosphopantothenate + L-cysteine zwitterion in the intracellular. (R)-4'-Phosphopantothenate:L-cysteine ligase (EC 6.3.2.5), encoded by coaBC [BOV_A1001].
- (R)-4'-phosphopantothenate + L-cysteine zwitterion + CTP(3-) ⇌ H(+) + diphosphate(3-) + CMP + N-[(R)-4-phosphonatopantothenoyl]-L-cysteinate in the intracellular. (R)-4'-Phosphopantothenate:L-cysteine ligase (EC 6.3.2.5), encoded by coaBC [BOV_A1001] or MetaCyc_GH2V_3096_MONOMER.
- H(+) + N-[(R)-4-phosphonatopantothenoyl]-L-cysteinate + ADP ⇌ ATP + N-[(R)-pantothenoyl]-L-cysteinate in the intracellular. ATP:pantothenate 4'-phosphotransferase (EC 2.7.1.33), encoded by coaA [BOV_2007].
- H(+) + (R)-4'-phosphopantothenate + ADP ⇌ ATP + (R)-pantothenate in the intracellular. ATP:pantothenate 4'-phosphotransferase (EC 2.7.1.33), encoded by coaA [BOV_2007] or MetaCyc_GH2V_2004_MONOMER.
- H(+) + NADH(2-) + uracil ⇌ 5,6-dihydrouracil + NAD(+) in the intracellular. 5,6-Dihydrouracil:NAD+ oxidoreductase (EC 1.3.1.1), encoded by MetaCyc_GH2V_294_MONOMER.

Genes: hydA, MetaCyc_GH2V_2731_MONOMER, MetaCyc_GH2V_290_MONOMER, BOV_RS13520, MetaCyc_GH2V_2720_MONOMER, ilvD, BOV_RS14815, MetaCyc_GH2V_96_MONOMER, MetaCyc_GH2V_2976_MONOMER, ilvN, BOV_RS06655, MetaCyc_GH2V_1345_MONOMER, MetaCyc_GH2V_1344_MONOMER, panC, MetaCyc_GH2V_344_MONOMER, gad, coaE, MetaCyc_GH2V_1987_MONOMER, acpS, MetaCyc_GH2V_650_MONOMER, coaA, coaBC, MetaCyc_GH2V_3096_MONOMER, MetaCyc_GH2V_2004_MONOMER, panB, MetaCyc_GH2V_345_MONOMER, ilvC, MetaCyc_GH2V_1336_MONOMER, coaD, MetaCyc_GH2V_1055_MONOMER, MetaCyc_GH2V_294_MONOMER